Organism: Candidatus Micropelagius thuwalensis. Proteins placed by automatic annotation (unreviewed entries).

Sub-pathway: isopentenyl diphosphate from 1-deoxy-D-xylulose 5-phosphate
Step 1 of 6: 1-deoxy-D-xylulose-5-phosphate reductoisomerase (EC 1.1.1.267). Genes: pyrG (RS24_00222, U2WCP7)
  2-C-methyl-D-erythritol 4-phosphate + NADP(+) = 1-deoxy-D-xylulose 5-phosphate + NADPH + H(+) [RHEA:13717]
Step 3 of 6: 4-(cytidine 5'-diphospho)-2-C-methyl-D-erythritol kinase (EC 2.7.1.148). Genes: ispE (RS24_01305, U2XMH8)
  4-CDP-2-C-methyl-D-erythritol + ATP = 4-CDP-2-C-methyl-D-erythritol 2-phosphate + ADP + H(+) [RHEA:18437]
Step 4 of 6: 2-C-methyl-D-erythritol 2,4-cyclodiphosphate synthase (EC 4.6.1.12); 2-C-methyl-D-erythritol 4-phosphate cytidylyltransferase (EC 2.7.7.60). Genes: ispDF (RS24_00254, U2XWU2)
  4-CDP-2-C-methyl-D-erythritol 2-phosphate = 2-C-methyl-D-erythritol 2,4-cyclic diphosphate + CMP [RHEA:23864]
  2-C-methyl-D-erythritol 4-phosphate + CTP + H(+) = 4-CDP-2-C-methyl-D-erythritol + diphosphate [RHEA:13429]
Step 5 of 6: (E)-4-hydroxy-3-methylbut-2-enyl-diphosphate synthase (flavodoxin) (EC 1.17.7.3). Genes: ispG (RS24_01981, U2WQT0)
  (2E)-4-hydroxy-3-methylbut-2-enyl diphosphate + oxidized [flavodoxin] + H2O + 2 H(+) = 2-C-methyl-D-erythritol 2,4-cyclic diphosphate + reduced [flavodoxin] [RHEA:43604]
Step 6 of 6: 4-hydroxy-3-methylbut-2-enyl diphosphate reductase (EC 1.17.7.4). Genes: proB (RS24_01327, U2W9U0)
  dimethylallyl diphosphate + 2 oxidized [2Fe-2S]-[ferredoxin] + H2O = (2E)-4-hydroxy-3-methylbut-2-enyl diphosphate + 2 reduced [2Fe-2S]-[ferredoxin] + 2 H(+) [RHEA:24825]
  isopentenyl diphosphate + 2 oxidized [2Fe-2S]-[ferredoxin] + H2O = (2E)-4-hydroxy-3-methylbut-2-enyl diphosphate + 2 reduced [2Fe-2S]-[ferredoxin] + 2 H(+) [RHEA:24488]

Pathway: isopentenyl diphosphate biosynthesis via DXP pathway (isoprenoid biosynthesis) in Candidatus Micropelagius thuwalensis.
